Pathway: Taurine and hypotaurine metabolism - Melitaea cinxia (Glanville fritillary)
KEGG pathway mcix00430
Organism: Melitaea cinxia (Glanville fritillary) (Eukaryotes > Animals > Insects > Lepidoptera)
Projected from a reference pathway through KEGG orthologs, so not all of it need apply to this organism.
Class: Metabolism > Metabolism of other amino acids

Reactions
* L-Cysteine => 3-Sulfino-L-alanine. L-Cysteine + Oxygen <=> 3-Sulfino-L-alanine (R00893, EC 1.13.11.20). Catalysed by cysteine dioxygenase: 123667875.
* L-Cysteate => Taurine. L-Cysteate <=> Taurine + CO2 (R01682, EC 4.1.1.15, 4.1.1.29). Catalysed by glutamate decarboxylase: 123663885, Gad1 (123667926); sulfinoalanine decarboxylase / aspartate 1-decarboxylase: black (123659632).
* Taurine => 5-L-Glutamyl-taurine. (5-L-Glutamyl)-peptide + Taurine <=> Peptide + 5-L-Glutamyl-taurine (R01687, EC 2.3.2.2). Catalysed by gamma-glutamyltranspeptidase / glutathione hydrolase: 123655095; gamma-glutamyltranspeptidase / glutathione hydrolase / leukotriene-C4 hydrolase: 123656389, 123656466.
* 3-Sulfino-L-alanine => Hypotaurine. 3-Sulfino-L-alanine <=> Hypotaurine + CO2 (R02466, EC 4.1.1.15, 4.1.1.29). Catalysed by glutamate decarboxylase: 123663885, Gad1; sulfinoalanine decarboxylase / aspartate 1-decarboxylase: black.
* Cysteamine => Hypotaurine. Cysteamine + Oxygen <=> Hypotaurine (R02467, EC 1.13.11.19). Catalysed by cysteamine dioxygenase: 123665073.
